Organism: Kordiimonas lacus. Proteins placed by automatic annotation (unreviewed entries).

Member: L-erythrulose-1-phosphate isomerase (EC 5.3.1.33). Genes: tpiA (SAMN04488071_1075, A0A1G6WDU8)
  L-erythrulose 1-phosphate = D-erythrulose 4-phosphate [RHEA:49588]

Pathway: erythritol degradation (carbohydrate metabolism) in Kordiimonas lacus.
